Haemophilus influenzae P672-7661
================================

Carbohydrate-active enzymes of this genome, by CAZy family (locus or protein name [GenBank protein]).
Taxonomy ID: 727
Lineage: cellular organisms; Bacteria; Pseudomonadati; Pseudomonadota; Gammaproteobacteria; Pasteurellales; Pasteurellaceae; Haemophilus
Glycoside Hydrolases (GH) in 11 proteins; GlycosylTransferases (GT) in 29 proteins; Carbohydrate Esterases (CE) in 2 proteins; Carbohydrate-Binding Modules (CBM) in 4 proteins

GH3 (1): CH631_00165 [AXP55386.1]
GH23 (3): CH631_01125 [AXP55569.1]; CH631_04170 (MltF) [AXP56098.1]; CH631_00795 [AXP55506.1]
GH24 (1): CH631_04945 [AXP56235.1]
GH31 (1): CH631_05430 [AXP56311.1]
GH77 (1): CH631_07255 (MalQ) [AXP56641.1]
GH102 (1): CH631_05060 [AXP56255.1]
GHnc (1): CH631_02885 (MltG) [AXP55868.1]
GT2 (4): CH631_05960 [AXP56409.1]; CH631_01760 [AXP55678.1]; CH631_05965 (fragment) [AXP57005.1]; CH631_07585 [AXP56703.1]
GT4 (2): CH631_02445 [AXP55783.1]; CH631_05950 [AXP56407.1]
GT5 (1): CH631_07235 (GlgA) [AXP56637.1]
GT8 (2): CH631_03880 [AXP56991.1]; CH631_04150 (fragment) [AXP56094.1]
GT9 (3): CH631_03865 [AXP56049.1]; CH631_02580 [AXP55810.1]; CH631_08605 (WaaF) [AXP56889.1]
GT19 (1): CH631_08825 [AXP56931.1]
GT25 (5): CH631_05955 [AXP56408.1]; CH631_01095 [AXP56982.1]; CH631_01160 [AXP55576.1]; CH631_02450 [AXP55784.1]; CH631_02435 [AXP55781.1]
GT28 (1): CH631_08445 (MurG) [AXP56857.1]
GT30 (1): CH631_01765 [AXP55679.1]
GT35 (1): CH631_07230 [AXP56636.1]
GT42 (2): CH631_00605 [AXP55470.1]; CH631_03400 [AXP55966.1]
GT51 (3): CH631_05835 (MrcB) [AXP56385.1]; CH631_00785 (MtgA) [AXP55504.1]; CH631_02975 [AXP55885.1]
GT52 (1): CH631_05945 [AXP56406.1]
GT119 (2): CH631_08450 (FtsW) [AXP56858.1]; CH631_05550 (RodA) [AXP56334.1]
CE9 (1): CH631_04750 [AXP56201.1]
CE11 (1): CH631_08415 [AXP56851.1]
CBM48+GH13 (2): CH631_07245 (GlgX) [AXP56639.1]; CH631_07250 (GlgB) [AXP56640.1]
CBM50 (1): CH631_01485 (NlpD) [AXP55629.1]
CBM50+CBM50 (1): CH631_05365 [AXP56299.1]